Pyruvate metabolism - Caulobacter vibrioides NA1000
KEGG pathway ccs00620
Organism: Caulobacter vibrioides NA1000 (Prokaryotes > Bacteria > Alphaproteobacteria > Caulobacter)
Genes are placed on KEGG's reference pathway by orthology. The organism may not use every step.
Class: Metabolism > Carbohydrate metabolism

## Pyruvate oxidation, pyruvate => acetyl-CoA (module M00307, complete in this genome)
(1) Pyruvate + Thiamin diphosphate => 2-(alpha-Hydroxyethyl)thiamine diphosphate. Pyruvate + Thiamin diphosphate <=> 2-(alpha-Hydroxyethyl)thiamine diphosphate + CO2 (R00014, EC 1.2.4.1). Catalysed by pyruvate dehydrogenase E1 component subunit alpha: CCNA_01799; pyruvate dehydrogenase E1 component subunit beta: CCNA_01800; pyruvate dehydrogenase E1 component: CCNA_01263.
(2) 2-(alpha-Hydroxyethyl)thiamine diphosphate + Enzyme N6-(lipoyl)lysine <=> [Dihydrolipoyllysine-residue acetyltransferase] S-acetyldihydrolipoyllysine + Thiamin diphosphate (R03270, EC 1.2.4.1). Catalysed by pyruvate dehydrogenase E1 component subunit alpha: CCNA_01799; pyruvate dehydrogenase E1 component subunit beta: CCNA_01800; pyruvate dehydrogenase E1 component: CCNA_01263.
(3) [Dihydrolipoyllysine-residue acetyltransferase] S-acetyldihydrolipoyllysine <=> Acetyl-CoA + Enzyme N6-(dihydrolipoyl)lysine. Acetyl-CoA + Enzyme N6-(dihydrolipoyl)lysine <=> CoA + [Dihydrolipoyllysine-residue acetyltransferase] S-acetyldihydrolipoyllysine (R02569, EC 2.3.1.12). Catalysed by pyruvate dehydrogenase E2 component (dihydrolipoyllysine-residue acetyltransferase): CCNA_01803.
* Alternative to steps 1-3: Pyruvate => Acetyl-CoA. Pyruvate + CoA + NAD+ <=> Acetyl-CoA + CO2 + NADH + H+ (R00209, EC 1.2.1.104). Catalysed by pyruvate dehydrogenase E1 component subunit alpha: CCNA_01799; pyruvate dehydrogenase E1 component subunit beta: CCNA_01800; pyruvate dehydrogenase E1 component: CCNA_01263; dihydrolipoyl dehydrogenase: CCNA_00346, CCNA_01805; pyruvate dehydrogenase E2 component (dihydrolipoyllysine-residue acetyltransferase): CCNA_01803.
(4) Enzyme N6-(dihydrolipoyl)lysine <=> Enzyme N6-(lipoyl)lysine. Enzyme N6-(dihydrolipoyl)lysine + NAD+ <=> Enzyme N6-(lipoyl)lysine + NADH + H+ (R07618, EC 1.8.1.4). Catalysed by dihydrolipoyl dehydrogenase: CCNA_00346, CCNA_01805.

## CAM (Crassulacean acid metabolism), dark (module M00168, complete in this genome)
(1) Phosphoenolpyruvate + CO2 => Oxaloacetate. Orthophosphate + Oxaloacetate <=> H2O + Phosphoenolpyruvate + CO2 (R00345, EC 4.1.1.31). Catalysed by phosphoenolpyruvate carboxylase: CCNA_01560.
(2) Oxaloacetate <=> (S)-Malate. (S)-Malate + NAD+ <=> Oxaloacetate + NADH + H+ (R00342, EC 1.1.1.37). Catalysed by malate dehydrogenase: CCNA_03770.

## CAM (Crassulacean acid metabolism), light (module M00169, complete in this genome)
(1) (S)-Malate <=> Pyruvate + CO2. (S)-Malate + NADP+ <=> Pyruvate + CO2 + NADPH + H+ (R00216, EC 1.1.1.40). Catalysed by malate dehydrogenase (oxaloacetate-decarboxylating)(NADP+): CCNA_02704, CCNA_03663.
(2) Pyruvate <=> Phosphoenolpyruvate. ATP + Pyruvate + Orthophosphate <=> AMP + Phosphoenolpyruvate + Diphosphate (R00206, EC 2.7.9.1). Catalysed by pyruvate, orthophosphate dikinase: CCNA_01538.

## Further reactions
* Phosphoenolpyruvate => Pyruvate. ATP + Pyruvate <=> ADP + Phosphoenolpyruvate (R00200, EC 2.7.1.40). Catalysed by pyruvate kinase: CCNA_02130.
* Acetate <=> Acetyl adenylate. ATP + Acetate <=> Diphosphate + Acetyl adenylate (R00316, EC 6.2.1.1). Catalysed by acetyl-CoA synthetase: CCNA_03696.
* Acetyl adenylate <=> Acetyl-CoA. Acetyl adenylate + CoA <=> AMP + Acetyl-CoA (R00236, EC 6.2.1.1). Catalysed by acetyl-CoA synthetase: CCNA_03696.
* Acetyl-CoA => Acetoacetyl-CoA. 2 Acetyl-CoA <=> CoA + Acetoacetyl-CoA (R00238, EC 2.3.1.9). Catalysed by acetyl-CoA C-acetyltransferase: CCNA_00075, CCNA_00266, CCNA_00544, CCNA_00938, CCNA_01499, CCNA_02045, CCNA_03209.
* Acetyl-CoA => (S)-Malate. (S)-Malate + CoA <=> Acetyl-CoA + H2O + Glyoxylate (R00472, EC 2.3.3.9). Catalysed by malate synthase: CCNA_01843.
* Acetate <=> Acetyl-CoA. Succinyl-CoA + Acetate <=> Acetyl-CoA + Succinate (R10343, EC 2.8.3.18). Catalysed by succinyl-CoA:acetate CoA-transferase: CCNA_03840.
* Acetyl-CoA => Malonyl-CoA. ATP + Acetyl-CoA + HCO3- <=> ADP + Orthophosphate + Malonyl-CoA (R00742, EC 6.4.1.2). Catalysed by acetyl-CoA carboxylase, biotin carboxylase subunit: CCNA_01961; acetyl-CoA carboxylase carboxyl transferase subunit alpha: CCNA_03090; acetyl-CoA carboxylase carboxyl transferase subunit beta: CCNA_03656; acetyl-CoA carboxylase biotin carboxyl carrier protein: CCNA_01960.
* Acetyl-CoA => alpha-Isopropylmalate. alpha-Isopropylmalate + CoA <=> Acetyl-CoA + 3-Methyl-2-oxobutanoic acid + H2O (R01213, EC 2.3.3.13). Catalysed by 2-isopropylmalate synthase: CCNA_01610.
* Phosphoenolpyruvate => Pyruvate. Nucleoside triphosphate + Pyruvate <=> NDP + Phosphoenolpyruvate (R02320, EC 2.7.1.40). Catalysed by pyruvate kinase: CCNA_02130.
* (S)-Malate <=> Fumarate. (S)-Malate <=> Fumarate + H2O (R01082, EC 4.2.1.2). Catalysed by fumarate hydratase, class II: CCNA_02194.
* (S)-Lactate => Pyruvate. (S)-Lactate + 2 Ferricytochrome c <=> Pyruvate + 2 Ferrocytochrome c + 2 H+ (R00196, EC 1.1.2.3). Catalysed by L-lactate dehydrogenase (cytochrome): CCNA_01209.
* (S)-Lactate => Acetate. (S)-Lactate + Oxygen <=> Acetate + CO2 + H2O (R00319, EC 1.13.12.4). Catalysed by lactate 2-monooxygenase: CCNA_01462.
* Acetaldehyde <=> Acetate. Acetaldehyde + NAD+ + H2O <=> Acetate + NADH + H+ (R00710, EC 1.2.1.3). Catalysed by aldehyde dehydrogenase (NAD+): CCNA_00424.
* Acetaldehyde <=> Acetate. Acetaldehyde + NADP+ + H2O <=> Acetate + NADPH + H+ (R00711, EC 1.2.1.-). Catalysed by aldehyde dehydrogenase: CCNA_03695.
* Ethanol <=> Acetaldehyde. Ethanol + NAD+ <=> Acetaldehyde + NADH + H+ (R00754, EC 1.1.1.1). Catalysed by S-(hydroxymethyl)glutathione dehydrogenase / alcohol dehydrogenase: CCNA_02601, CCNA_03124.
* (R)-S-Lactoylglutathione => (R)-Lactate. (R)-S-Lactoylglutathione + H2O <=> Glutathione + (R)-Lactate (R01736, EC 3.1.2.6). Catalysed by hydroxyacylglutathione hydrolase: CCNA_00553, CCNA_01241.
* (R)-S-Lactoylglutathione <=> Methylglyoxal. (R)-S-Lactoylglutathione <=> Glutathione + Methylglyoxal (R02530, EC 4.4.1.5). Catalysed by lactoylglutathione lyase: CCNA_01375.

## Compounds on the reference map, across all species
Pyruvate; Acetyl-CoA; Acetate; Oxaloacetate; Succinate; Formate; Thiamin diphosphate; Phosphoenolpyruvate; Malonyl-CoA; Acetaldehyde; Fumarate; (S)-Malate; (S)-Lactate; Acetyl phosphate; (R)-Lactate; Acetoacetyl-CoA; (S)-Lactaldehyde; Ethanol; Methylglyoxal; (R)-Lactaldehyde; (R)-2-Hydroxybutane-1,2,4-tricarboxylate; (R)-2-Ethylmalate; alpha-Isopropylmalate; Acetylenedicarboxylate; (R)-S-Lactoylglutathione; 2-Hydroxyethylenedicarboxylate; 2-(alpha-Hydroxyethyl)thiamine diphosphate; Acetyl adenylate; 2-Propylmalate; Enzyme N6-(lipoyl)lysine; Enzyme N6-(dihydrolipoyl)lysine; [Dihydrolipoyllysine-residue acetyltransferase] S-acetyldihydrolipoyllysine

## Modules complete in this genome
* CAM (Crassulacean acid metabolism), dark (M00168)
* Pyruvate oxidation, pyruvate => acetyl-CoA (M00307)
* CAM (Crassulacean acid metabolism), light (M00169)

## Related pathways
* Glycolysis / Gluconeogenesis; Citrate cycle (TCA cycle); Fatty acid biosynthesis; Alanine, aspartate and glutamate metabolism; Glycine, serine and threonine metabolism; Valine, leucine and isoleucine biosynthesis; Lysine biosynthesis; Glyoxylate and dicarboxylate metabolism; Propanoate metabolism; Butanoate metabolism; Nicotinate and nicotinamide metabolism
